# Glyoxylate and dicarboxylate metabolism - Aquiluna borgnonia
KEGG pathway aqg00630
Organism: Aquiluna borgnonia (Prokaryotes > Bacteria > Actinomycetota > Aquiluna)
The steps and any description are KEGG's general ones. This genome's genes are matched to them by orthology.
Class: Metabolism > Carbohydrate metabolism

## Reactions
* Propanoyl-CoA => (S)-Methylmalonyl-CoA. ATP + Propanoyl-CoA + HCO3- <=> ADP + Orthophosphate + (S)-Methylmalonyl-CoA (R01859, EC 6.4.1.3). Catalysed by acetyl-CoA/propionyl-CoA/long-chain acyl-CoA carboxylase, biotin carboxylase, biotin carboxyl carrier protein: HRU87_01270; propionyl-CoA/long-chain acyl-CoA carboxylase carboxyl transferase subunit: HRU87_01305.
* Glycine => L-Serine. 5,10-Methylenetetrahydrofolate + Glycine + H2O <=> Tetrahydrofolate + L-Serine (R00945, EC 2.1.2.1). Catalysed by glycine hydroxymethyltransferase: HRU87_01095.
* Glycine => Ammonia. Glycine + Tetrahydrofolate + NAD+ <=> 5,10-Methylenetetrahydrofolate + Ammonia + CO2 + NADH + H+ (R01221, EC 1.4.1.27). Catalysed by dihydrolipoyl dehydrogenase: lpdA (HRU87_03270); glycine cleavage system T protein (aminomethyltransferase): gcvT (HRU87_00420); glycine cleavage system H protein: gcvH (HRU87_00415).
* Acetyl-CoA + Oxaloacetate <=> Citrate. Citrate + CoA <=> Acetyl-CoA + H2O + Oxaloacetate (R00351, EC 2.3.3.1). Catalysed by citrate synthase: HRU87_02350.
* Citrate <=> cis-Aconitate. Citrate <=> cis-Aconitate + H2O (R01325, EC 4.2.1.3). Catalysed by aconitate hydratase: acnA (HRU87_03350).
* cis-Aconitate <=> Isocitrate. Isocitrate <=> cis-Aconitate + H2O (R01900, EC 4.2.1.3). Catalysed by aconitate hydratase: acnA.
* 2-Oxoglutarate + Glyoxylate => 2-Hydroxy-3-oxoadipate. 2-Hydroxy-3-oxoadipate + CO2 <=> 2-Oxoglutarate + Glyoxylate (R00474, EC 2.2.1.5). Catalysed by multifunctional 2-oxoglutarate metabolism enzyme: HRU87_02095.
* L-Glutamate => L-Glutamine. ATP + L-Glutamate + Ammonia <=> ADP + Orthophosphate + L-Glutamine (R00253, EC 6.3.1.2). Catalysed by glutamine synthetase: glnA (HRU87_03235), glnA (HRU87_03245), HRU87_05460.
* Acetate => Acetyl-CoA. ATP + Acetate + CoA <=> AMP + Diphosphate + Acetyl-CoA (R00235, EC 6.2.1.1). Catalysed by acetyl-CoA synthetase: acs (HRU87_05565).
* N-Formylderivatives => Formate. 10-Formyltetrahydrofolate + H2O <=> Formate + Tetrahydrofolate (R00944, EC 3.5.1.10). Catalysed by formyltetrahydrofolate deformylase: purU (HRU87_01090).
